Carbohydrate-active enzymes of one genome, by CAZy family (locus or protein name [GenBank protein]).
Glycoside Hydrolases (GH) in 41 proteins; GlycosylTransferases (GT) in 34 proteins; Carbohydrate Esterases (CE) in 5 proteins; Carbohydrate-Binding Modules (CBM) in 10 proteins

GH1
  ACIX9Z_00765 [XKH32733.1]
GH2
  ACIX9Z_01355 [XKH33362.1]
  ACIX9Z_00770 (fragment) [XKH32734.1]
  ACIX9Z_02410 [XKH33032.1]
GH3
  ACIX9Z_07735 [XKH32530.1]
  ACIX9Z_05120 [XKH32074.1]
  ACIX9Z_00235 [XKH32640.1]
GH5+CBM10
  ACIX9Z_07270 [XKH32455.1]
GH13
  ACIX9Z_07805 [XKH32543.1]
  ACIX9Z_04630 (fragment) [XKH31986.1]
  ACIX9Z_04625 (fragment) [XKH31985.1]
  ACIX9Z_07300 [XKH32459.1]
  ACIX9Z_04760 [XKH32009.1]
  ACIX9Z_04620 (fragment) [XKH33396.1]
  ACIX9Z_05650 [XKH32167.1]
  ACIX9Z_07840 [XKH32550.1]
  ACIX9Z_00690 (GtfA) [XKH32720.1]
  ACIX9Z_07940 [XKH32564.1]
GH25
  ACIX9Z_07570 [XKH32500.1]
  ACIX9Z_07565 [XKH33443.1]
GH30
  ACIX9Z_07115 [XKH32427.1]
  ACIX9Z_00260 [XKH32644.1]
GH32
  ACIX9Z_06235 [XKH32271.1]
GH36
  ACIX9Z_07670 [XKH32518.1]
  ACIX9Z_07950 [XKH32566.1]
  ACIX9Z_07975 [XKH32570.1]
GH42
  ACIX9Z_00265 [XKH32645.1]
  ACIX9Z_02445 [XKH33039.1]
GH43
  ACIX9Z_02585 [XKH33062.1]
GH43+CBM91
  ACIX9Z_02610 [XKH33067.1]
  ACIX9Z_02625 [XKH33070.1]
GH51
  ACIX9Z_00325 [XKH32655.1]
GH77
  ACIX9Z_01880 (MalQ) [XKH32933.1]
  ACIX9Z_07810 (MalQ) [XKH32544.1]
GH94
  ACIX9Z_07130 (fragment) [XKH32430.1]
GH127
  ACIX9Z_07920 [XKH32560.1]
GHnc
  ACIX9Z_06875 [XKH32381.1]
GT1
  ACIX9Z_07030 (fragment) [XKH32411.1]
  ACIX9Z_07025 (PssD) (fragment) [XKH32410.1]
GT2
  ACIX9Z_07540 [XKH33442.1]
  ACIX9Z_02480 [XKH33042.1]
  ACIX9Z_06945 [XKH32395.1]
  ACIX9Z_06930 [XKH32392.1]
  ACIX9Z_07545 [XKH32496.1]
  ACIX9Z_06795 [XKH32367.1]
  ACIX9Z_06935 [XKH32393.1]
  ACIX9Z_06955 [XKH33432.1]
  ACIX9Z_07040 [XKH32413.1]
  ACIX9Z_06895 [XKH32385.1]
  ACIX9Z_02490 [XKH33044.1]
  ACIX9Z_07560 [XKH32499.1]
  ACIX9Z_07610 [XKH32507.1]
  ACIX9Z_06920 [XKH32390.1]
  ACIX9Z_07035 [XKH32412.1]
  ACIX9Z_06980 [XKH32401.1]
GT4
  ACIX9Z_05495 [XKH32138.1]
  ACIX9Z_04445 (GlgA) [XKH33393.1]
  ACIX9Z_03080 [XKH33158.1]
  ACIX9Z_04125 [XKH33387.1]
GT5
  ACIX9Z_00905 [XKH32758.1]
GT28
  ACIX9Z_06015 (MurG) [XKH32231.1]
GT35
  ACIX9Z_00380 [XKH32666.1]
GT39
  ACIX9Z_07710 [XKH32526.1]
GT51
  ACIX9Z_06810 [XKH32370.1]
  ACIX9Z_01100 [XKH32796.1]
GT111
  ACIX9Z_06950 [XKH32396.1]
GT119
  ACIX9Z_06020 [XKH32232.1]
  ACIX9Z_00435 [XKH32677.1]
GT127
  ACIX9Z_06940 [XKH32394.1]
GTnc
  ACIX9Z_05005 [XKH32053.1]
  ACIX9Z_06960 [XKH32397.1]
CE2
  ACIX9Z_00760 [XKH32732.1]
CE4
  ACIX9Z_00865 [XKH32750.1]
  ACIX9Z_00635 [XKH33456.1]
CE20
  ACIX9Z_02615 [XKH33068.1]
CEnc
  ACIX9Z_02365 [XKH33024.1]
CBM23
  ACIX9Z_00060 (fragment) [XKH32608.1]
  ACIX9Z_00065 [XKH32609.1]
CBM48+GH13
  ACIX9Z_04970 (GlgB) [XKH32046.1]
  ACIX9Z_01895 (GlgX) [XKH32936.1]
  ACIX9Z_04880 (GlgX) [XKH33402.1]
  ACIX9Z_07785 [XKH32540.1]
CBM50
  ACIX9Z_06080 [XKH32244.1]

The entry described above is Bifidobacterium animalis subsp. lactis CGMCC1.15623.